EMBL GEMs Algoriella xinjiangensis XJ109: Folate biosynthesis
Organism: Algoriella xinjiangensis XJ109
3 reactions and 3 genes.
The model file names no subsystems; reactions are grouped by the subsystem or pathway that their identifiers have in BiGG, VMH, KEGG or MetaCyc, so a group may be only a fragment of its pathway.

1. Dihydroneopterin aldolase
   Dihydroneopterin -> Glycolaldehyde + 2 Amino 4 hydroxy 6 hydroxymethyl 7 8 dihydropteridine  (cytosol)
   Genes: WP_092908551.1

2. Dihydropteroate synthase
   4-Aminobenzoate + 2 Amino 4 hydroxy 6 hydroxymethyl 7 8 dihydropteridine -> Dihydropteroate + H2O  (cytosol)
   Genes: WP_092905913.1

3. PABB, EC 2.6.1.85
   Chorismate + Ammonium -> 4-amino-4-deoxychorismate + H2O  (cytosol)
   Genes: WP_092910202.1